# Cellular respiration > oxidative phosphorylation > NADH dehydrogenase complex > non-core modules > alpha subcomplex > component NDUFA5

Organism: Oryza sativa Kitaake
Source: MapMan bin assignment (PLAZA 5.0)

Genes assigned to this bin (1):
- OsKitaake03g155000

Identifier: 2.4.1.4.1.4
Parent bin: Cellular respiration > oxidative phosphorylation > NADH dehydrogenase complex > non-core modules > alpha subcomplex
